Protoporphyrin-IX biosynthesis in Nitrosococcus oceani ATCC 19707

Class: Porphyrin-containing compound metabolism. Proteins placed by automatic annotation (unreviewed entries).

Sub-pathway: coproporphyrinogen-III from 5-aminolevulinate
Step 1 of 4: porphobilinogen synthase (EC 4.2.1.24). Genes: Noc_2574 (Q3J819)
  2 5-aminolevulinate = porphobilinogen + 2 H2O + H(+) [RHEA:24064]
Step 2 of 4: hydroxymethylbilane synthase (EC 2.5.1.61). Genes: hemC (Noc_0502, Q3JDS1)
  4 porphobilinogen + H2O = hydroxymethylbilane + 4 NH4(+) [RHEA:13185]
Step 3 of 4: uroporphyrinogen-III synthase (EC 4.2.1.75). Genes: Noc_0503 (Q3JDS0)
  hydroxymethylbilane = uroporphyrinogen III + H2O [RHEA:18965]

Sub-pathway: protoporphyrinogen-IX from coproporphyrinogen-III (O2 route)
Step 1 of 1: coproporphyrinogen oxidase (EC 1.3.3.3). Genes: hemF (Noc_2824, Q3J7C5)
  coproporphyrinogen III + O2 + 2 H(+) = protoporphyrinogen IX + 2 CO2 + 2 H2O [RHEA:18257]

Sub-pathway: protoporphyrin-IX from protoporphyrinogen-IX
Step 1 of 1. Genes: Noc_0228 (Q3JEI8)
  protoporphyrinogen IX + 3 A = protoporphyrin IX + 3 AH2 [RHEA:62000]
